Pathway: Benzoate degradation - Caloramator sp. E03
KEGG pathway cale00362
Organism: Caloramator sp. E03 (Prokaryotes > Bacteria > Clostridia > Caloramator)
Genes are placed on KEGG's reference pathway by orthology. The organism may not use every step.
Class: Metabolism > Xenobiotics biodegradation and metabolism

[Reactions]
- 3-Oxoadipyl-CoA => Succinyl-CoA + Acetyl-CoA. Succinyl-CoA + Acetyl-CoA <=> CoA + 3-Oxoadipyl-CoA (R00829, EC 2.3.1.16). Catalysed by acetyl-CoA acyltransferase: FDN13_09335.
- 3-Oxopimeloyl-CoA => Glutaryl-CoA. 3-Oxopimeloyl-CoA + CoA <=> Glutaryl-CoA + Acetyl-CoA (R05586, EC 2.3.1.16). Catalysed by acetyl-CoA acyltransferase: FDN13_09335.
- (S)-3-Hydroxybutanoyl-CoA => Acetoacetyl-CoA. (S)-3-Hydroxybutanoyl-CoA + NADP+ <=> Acetoacetyl-CoA + NADPH + H+ (R01976, EC 1.1.1.157). Catalysed by 3-hydroxybutyryl-CoA dehydrogenase: FDN13_06035.
- Acetoacetyl-CoA => Acetyl-CoA. 2 Acetyl-CoA <=> CoA + Acetoacetyl-CoA (R00238, EC 2.3.1.16, 2.3.1.9). Catalysed by acetyl-CoA C-acetyltransferase: FDN13_06070, FDN13_09370; acetyl-CoA acyltransferase: FDN13_09335.
